S-adenosyl-L-methionine biosynthesis in Legionella beliardensis

Class: Amino-acid biosynthesis. Proteins placed by automatic annotation (unreviewed entries).

Sub-pathway: S-adenosyl-L-methionine from L-methionine
Step 1 of 1: methionine adenosyltransferase (EC 2.5.1.6). Genes: metK (NCTC13315_00631, A0A378HYX2)
  L-methionine + ATP + H2O = S-adenosyl-L-methionine + phosphate + diphosphate [RHEA:21080]
